Organism: Aliidiomarina haloalkalitolerans. Proteins placed by automatic annotation (unreviewed entries).

Sub-pathway: L-homoserine from L-aspartate
Step 1 of 3: aspartate kinase (EC 2.7.2.4). Genes: CWE06_01240 (A0A432VXV7)
  L-aspartate + ATP = 4-phospho-L-aspartate + ADP [RHEA:23776]
Step 1 of 3: aspartate kinase (EC 2.7.2.4); homoserine dehydrogenase (EC 1.1.1.3). Genes: CWE06_09695 (A0A432VRB3)
  L-aspartate + ATP = 4-phospho-L-aspartate + ADP [RHEA:23776]
  L-homoserine + NAD(+) = L-aspartate 4-semialdehyde + NADH + H(+) [RHEA:15757]
  L-homoserine + NADP(+) = L-aspartate 4-semialdehyde + NADPH + H(+) [RHEA:15761]
Step 2 of 3: aspartate-semialdehyde dehydrogenase (EC 1.2.1.11). Genes: asd (CWE06_10350, A0A432VQV9)
  L-aspartate 4-semialdehyde + phosphate + NADP(+) = 4-phospho-L-aspartate + NADPH + H(+) [RHEA:24284]

Sub-pathway: O-succinyl-L-homoserine from L-homoserine
Step 1 of 1: homoserine O-succinyltransferase (EC 2.3.1.46). Genes: metAS (CWE06_03490, A0A432VZ14)
  L-homoserine + succinyl-CoA = O-succinyl-L-homoserine + CoA [RHEA:22008]

Pathway: L-methionine biosynthesis via de novo pathway (amino-acid biosynthesis) in Aliidiomarina haloalkalitolerans.
